A KEGG organism pathway
Organism: Novosphingobium capsulatum (Prokaryotes > Bacteria > Alphaproteobacteria > Novosphingobium)
Projected from a reference pathway through KEGG orthologs, so not all of it need apply to this organism.
Only part of this genome's gene assignments is listed here.

Genes:
- mraY (U0041_07515): phospho-N-acetylmuramoyl-pentapeptide-transferase [K01000; EC 2.7.8.13]
- murF (U0041_07510): UDP-N-acetylmuramoyl-tripeptide--D-alanyl-D-alanine ligase [K01929; EC 6.3.2.10]
- murG (U0041_07530): UDP-N-acetylglucosamine--N-acetylmuramyl-(pentapeptide) pyrophosphoryl-undecaprenol N-acetylglucosamine transferase [K02563; EC 2.4.1.227]

The pathway described above: Vancomycin resistance - Novosphingobium capsulatum
KEGG pathway ncp01502
Class: Human Diseases > Drug resistance: antimicrobial
